MapMan bin: Multi-process regulation > PEB protein-dependent signalling
Species: Cucumis sativus L.
Database: MapMan bin assignment (PLAZA 5.0)
Identifier: 27.8
Parent bin: Multi-process regulation
Child terms with annotated genes: Multi-process regulation > PEB protein-dependent signalling > regulatory protein (PEBP) (7)

Multi-process regulation > PEB protein-dependent signalling > regulatory protein (PEBP) (7):
CsaV3_1G011710, CsaV3_1G044210, CsaV3_3G016930, CsaV3_3G037190, CsaV3_3G038840, CsaV3_6G014990, CsaV3_6G040640
